FAD biosynthesis in Corynebacterium spheniscorum

Class: Cofactor biosynthesis. Proteins placed by automatic annotation (unreviewed entries).

Sub-pathway: FAD from FMN
Step 1 of 1: FAD synthase (EC 2.7.7.2); riboflavin kinase (EC 2.7.1.26). Genes: SAMN05660282_00635 (A0A1I2RB16)
  FMN + ATP + H(+) = FAD + diphosphate [RHEA:17237]
  riboflavin + ATP = FMN + ADP + H(+) [RHEA:14357]
